# Tryptophan metabolism - Sphingomonas lacunae
KEGG pathway slan00380
Organism: Sphingomonas lacunae (Prokaryotes > Bacteria > Alphaproteobacteria > Sphingomonas)
Projected from a reference pathway through KEGG orthologs, so not all of it need apply to this organism.
Class: Metabolism > Amino acid metabolism

[Reactions]
- L-Tryptophan => L-Formylkynurenine. L-Tryptophan + Oxygen <=> L-Formylkynurenine (R00678, EC 1.13.11.11). Catalysed by tryptophan 2,3-dioxygenase: GV829_05530.
- L-Formylkynurenine => L-Kynurenine. L-Formylkynurenine + H2O <=> Formate + L-Kynurenine (R01959, EC 3.5.1.9). Catalysed by arylformamidase: GV829_06265.
- 3-Hydroxyanthranilate => Cinnavalininate. 2 3-Hydroxyanthranilate + 4 Oxygen <=> Cinnavalininate + 2 Superoxide + 2 Hydrogen peroxide + 2 H+ (R02670, EC 1.11.1.21). Catalysed by catalase-peroxidase: katG (GV829_01590).
- Indole-3-acetaldehyde => Indole-3-acetate. Indole-3-acetaldehyde + NAD+ + H2O <=> Indole-3-acetate + NADH + H+ (R02678, EC 1.2.1.3). Catalysed by aldehyde dehydrogenase (NAD+): GV829_02460, GV829_04740.
- (Indol-3-yl)acetamide => Indole-3-acetate. (Indol-3-yl)acetamide + H2O <=> Indole-3-acetate + Ammonia (R03096, EC 3.5.1.4). Catalysed by amidase: GV829_09970, GV829_01770.
- Formylanthranilate => Anthranilate. Formylanthranilate + H2O <=> Formate + Anthranilate (R00988, EC 3.5.1.9). Catalysed by arylformamidase: GV829_06265.
- 3-Hydroxykynurenamine => 4,8-Dihydroxyquinoline. 3-Hydroxykynurenamine + Oxygen <=> 4,8-Dihydroxyquinoline + Ammonia + Hydrogen peroxide (R04907, EC 1.4.3.4). Catalysed by monoamine oxidase: GV829_08260.
- 2-Oxoadipate => Glutaryl-CoA. 2-Oxoadipate + CoA + NAD+ <=> Glutaryl-CoA + CO2 + NADH + H+ (R01933, EC 1.2.1.-). Catalysed by dihydrolipoyl dehydrogenase: lpdA (GV829_12205), lpdA (GV829_01280); 2-oxoglutarate dehydrogenase E2 component (dihydrolipoamide succinyltransferase): odhB (GV829_01285).
- Glutaryl-CoA => Crotonoyl-CoA. Glutaryl-CoA + Electron-transferring flavoprotein <=> Crotonoyl-CoA + Reduced electron-transferring flavoprotein + CO2 (R02488, EC 1.3.8.6). Catalysed by glutaryl-CoA dehydrogenase: GV829_06405.
- Crotonoyl-CoA => (S)-3-Hydroxybutanoyl-CoA. (S)-3-Hydroxybutanoyl-CoA <=> Crotonoyl-CoA + H2O (R03026, EC 4.2.1.17). Catalysed by enoyl-CoA hydratase: GV829_01420.
- Acetoacetyl-CoA => Acetyl-CoA. 2 Acetyl-CoA <=> CoA + Acetoacetyl-CoA (R00238, EC 2.3.1.9). Catalysed by acetyl-CoA C-acetyltransferase: GV829_07975, GV829_11770, GV829_01920, GV829_02825, GV829_03030, GV829_03055, GV829_03220, GV829_03900.
- 5-Hydroxy-N-formylkynurenine => 5-Hydroxykynurenine. 5-Hydroxy-N-formylkynurenine + H2O <=> 5-Hydroxykynurenine + Formate (R04911, EC 3.5.1.9). Catalysed by arylformamidase: GV829_06265.
- 5-Hydroxykynurenamine => 4,6-Dihydroxyquinoline. 5-Hydroxykynurenamine + H2O + Oxygen <=> 4,6-Dihydroxyquinoline + Ammonia + Hydrogen peroxide + H2O (R04908, EC 1.4.3.4). Catalysed by monoamine oxidase: GV829_08260.
- Serotonin => 5-Hydroxyindoleacetaldehyde. Serotonin + H2O + Oxygen <=> 5-Hydroxyindoleacetaldehyde + Ammonia + Hydrogen peroxide (R02908, EC 1.4.3.4). Catalysed by monoamine oxidase: GV829_08260.
- 5-Hydroxyindoleacetaldehyde => 5-Hydroxyindoleacetate. 5-Hydroxyindoleacetaldehyde + NAD+ + H2O <=> 5-Hydroxyindoleacetate + H+ + NADH (R04903, EC 1.2.1.3). Catalysed by aldehyde dehydrogenase (NAD+): GV829_02460, GV829_04740.
- Tryptamine => Indole-3-acetaldehyde. Tryptamine + H2O + Oxygen <=> Indole-3-acetaldehyde + Ammonia + Hydrogen peroxide (R02173, EC 1.4.3.4). Catalysed by monoamine oxidase: GV829_08260.
